Organism: Marchantia polymorpha
Source: MapMan bin assignment (MapMan store resource 538)

Genes assigned to this bin (1):
- mapoly0129s0042

MapMan bin: External stimuli response > virus > tobamovirus multiplication > small GTPase (ARL8)
Identifier: 26.11.2.4
Parent bin: External stimuli response > virus > tobamovirus multiplication
